# Ubiquinone and other terpenoid-quinone biosynthesis - Martelella endophytica
KEGG pathway mey00130
Organism: Martelella endophytica (Prokaryotes > Bacteria > Alphaproteobacteria > Martelella)
The steps and any description are KEGG's general ones. This genome's genes are matched to them by orthology.
Class: Metabolism > Metabolism of cofactors and vitamins

Ubiquinone (UQ), also called coenzyme Q, and plastoquinone (PQ) are electron carriers in oxidative phosphorylation and photosynthesis, respectively. The quinoid nucleus of ubiquinone is derived from the shikimate pathway; 4-hydroxybenzoate is directly formed from chorismate in bacteria, while it can be formed from either chorismate or tyrosine in yeast. The following biosynthesis of terpenoid moiety involves reactions of prenylation, decarboxylation, and three hydroxylations alternating with three methylations. The order of these reactions are somewhat different between bacteria and yeast. Phylloquinone (vitamin K1), menaquinone (vitamin K2), and tocopherol (vitamin E) are fat-soluble vitamins. Phylloquinone is a compound present in all photosynthetic plants serving as a cofactor for photosystem I-mediated electron transport. Menaquinone is an obligatory component of the electron-transfer pathway in bacteria.

Ubiquinone biosynthesis, O2-independent, prokaryotes, chorismate (+ polyprenyl-PP) => ubiquinol (module M00989, partly present)
(1) Chorismate <=> 4-Hydroxybenzoate. Reaction R01302. No gene is listed for this step.
(2) 4-Hydroxybenzoate + all-trans-Polyprenyl diphosphate => 4-Hydroxy-3-polyprenylbenzoate. all-trans-Polyprenyl diphosphate + 4-Hydroxybenzoate <=> 4-Hydroxy-3-polyprenylbenzoate + Diphosphate (R05000, EC 2.5.1.39). Catalysed by 4-hydroxybenzoate polyprenyltransferase: ubiA (TM49_05530).
(3) 4-Hydroxy-3-polyprenylbenzoate => 2-Polyprenylphenol. 2-Polyprenylphenol + CO2 <=> 4-Hydroxy-3-polyprenylbenzoate (R04985, EC 4.1.1.98). Catalysed by 4-hydroxy-3-polyprenylbenzoate decarboxylase: TM49_10750; flavin prenyltransferase: TM49_06885.
(4) 2-Polyprenylphenol => 2-Polyprenyl-6-hydroxyphenol. 2-Polyprenylphenol + Prephenate + Acceptor <=> 2-Polyprenyl-6-hydroxyphenol + Phenylpyruvate + CO2 + Reduced acceptor (R13439, EC 1.97.1.15). Catalysed by 2-(all-trans-polyprenyl)phenol 6-hydroxylase (prephenate) UbiU: TM49_10760; 2-(all-trans-polyprenyl)phenol 6-hydroxylase (prephenate) UbiV: TM49_10765.
(5) 2-Polyprenyl-6-hydroxyphenol => 2-Polyprenyl-6-methoxyphenol. 2-Polyprenyl-6-hydroxyphenol + S-Adenosyl-L-methionine <=> 2-Polyprenyl-6-methoxyphenol + S-Adenosyl-L-homocysteine (R08769, EC 2.1.1.222). Catalysed by 2-polyprenyl-6-hydroxyphenyl methylase / 3-demethylubiquinone-9 3-methyltransferase: TM49_01865.
(6) 2-Polyprenyl-6-methoxyphenol => 2-Methoxy-6-all-trans-polyprenyl-1,4-benzoquinol. 2-Polyprenyl-6-methoxyphenol + Prephenate + Acceptor <=> 2-Methoxy-6-all-trans-polyprenyl-1,4-benzoquinol + Phenylpyruvate + CO2 + Reduced acceptor (R13440, EC 1.97.1.15). Catalysed by 2-(all-trans-polyprenyl)phenol 6-hydroxylase (prephenate) UbiU: TM49_10760; 2-(all-trans-polyprenyl)phenol 6-hydroxylase (prephenate) UbiV: TM49_10765.
(7) 2-Methoxy-6-all-trans-polyprenyl-1,4-benzoquinol => 5-Methoxy-2-methyl-3-(all-trans-polyprenyl)benzene-1,4-diol. S-Adenosyl-L-methionine + 2-Methoxy-6-all-trans-polyprenyl-1,4-benzoquinol <=> S-Adenosyl-L-homocysteine + 5-Methoxy-2-methyl-3-(all-trans-polyprenyl)benzene-1,4-diol (R09737, EC 2.1.1.201). Catalysed by demethylmenaquinone methyltransferase / 2-methoxy-6-polyprenyl-1,4-benzoquinol methylase: TM49_08680.
(8) 5-Methoxy-2-methyl-3-(all-trans-polyprenyl)benzene-1,4-diol => 3-Demethylubiquinol. 5-Methoxy-2-methyl-3-(all-trans-polyprenyl)benzene-1,4-diol + Prephenate + Acceptor <=> 3-Demethylubiquinol + Phenylpyruvate + CO2 + Reduced acceptor (R13441, EC 1.97.1.15). Catalysed by 2-(all-trans-polyprenyl)phenol 6-hydroxylase (prephenate) UbiU: TM49_10760; 2-(all-trans-polyprenyl)phenol 6-hydroxylase (prephenate) UbiV: TM49_10765.
(9) 3-Demethylubiquinol => Ubiquinol. S-Adenosyl-L-methionine + 3-Demethylubiquinol <=> S-Adenosyl-L-homocysteine + Ubiquinol (R12657, EC 2.1.1.64). Catalysed by 2-polyprenyl-6-hydroxyphenyl methylase / 3-demethylubiquinone-9 3-methyltransferase: TM49_01865.

Further reactions
* Demethylmenaquinol => Menaquinol. Demethylmenaquinol + S-Adenosyl-L-methionine <=> Menaquinol + S-Adenosyl-L-homocysteine (R09736, EC 2.1.1.163). Catalysed by demethylmenaquinone methyltransferase / 2-methoxy-6-polyprenyl-1,4-benzoquinol methylase: TM49_08680.
* 2-Polyprenyl-6-methoxyphenol => 2-Methoxy-6-all-trans-polyprenyl-1,4-benzoquinol. 2-Polyprenyl-6-methoxyphenol + Oxygen <=> 2-Methoxy-6-all-trans-polyprenyl-1,4-benzoquinol + H2O (R12658, EC 1.14.13.-). Catalysed by 2-octaprenyl-6-methoxyphenol hydroxylase: TM49_16290, TM49_21230.
* Phylloquinone => Phylloquinol. Phylloquinone + NADH + H+ <=> Phylloquinol + NAD+ (R03816, EC 1.6.5.2). Catalysed by NAD(P)H dehydrogenase (quinone): TM49_17915; NAD(P)H dehydrogenase (quinone): TM49_12225, TM49_13925, TM49_19685; NAD(P)H dehydrogenase (quinone): TM49_11995, TM49_15375.
* Menaquinone => Menaquinol. Menaquinone + H+ + NADH <=> Menaquinol + NAD+ (R02964, EC 1.6.5.2). Catalysed by NAD(P)H dehydrogenase (quinone): TM49_17915; NAD(P)H dehydrogenase (quinone): TM49_12225, TM49_13925, TM49_19685; NAD(P)H dehydrogenase (quinone): TM49_11995, TM49_15375.
* 2-Polyprenyl-6-methoxyphenol + Oxygen <=> 2-Polyprenyl-6-methoxy-1,4-benzoquinone + H2O (R08773, EC 1.14.13.-). Catalysed by 2-octaprenyl-6-methoxyphenol hydroxylase: TM49_16290, TM49_21230.
* 2-Polyprenyl-6-methoxy-1,4-benzoquinone + S-Adenosyl-L-methionine <=> 2-Polyprenyl-3-methyl-6-methoxy-1,4-benzoquinone + S-Adenosyl-L-homocysteine (R08774). Catalysed by demethylmenaquinone methyltransferase / 2-methoxy-6-polyprenyl-1,4-benzoquinol methylase: TM49_08680.

Other genes on the map
* TM49_10755: hypothetical protein [K24843]
